Tetrahydrofolate biosynthesis in Liquorilactobacillus mali KCTC 3596 = DSM 20444

Class: Cofactor biosynthesis. Proteins placed by automatic annotation (unreviewed entries).

Sub-pathway: 5,6,7,8-tetrahydrofolate from 7,8-dihydrofolate
Step 1 of 1: dihydrofolate reductase (EC 1.5.1.3). Genes: FD00_GL002173 (J0KXP3)
  (6S)-5,6,7,8-tetrahydrofolate + NADP(+) = 7,8-dihydrofolate + NADPH + H(+) [RHEA:15009]
